Organism: Azorhizobium caulinodans ORS 571. Proteins placed by automatic annotation (unreviewed entries).

Sub-pathway: L-histidine from 5-phospho-alpha-D-ribose 1-diphosphate
Step 1 of 9: ATP phosphoribosyltransferase (EC 2.4.2.17). Genes: hisG (AZC_3118, A8IBU0)
  1-(5-phospho-beta-D-ribosyl)-ATP + diphosphate = 5-phospho-alpha-D-ribose 1-diphosphate + ATP [RHEA:18473]
Step 3 of 9: phosphoribosyl-AMP cyclohydrolase (EC 3.5.4.19); phosphoribosyl-ATP diphosphatase (EC 3.6.1.31). Genes: hisI (AZC_0941, A8HUG1)
  1-(5-phospho-beta-D-ribosyl)-5'-AMP + H2O = 1-(5-phospho-beta-D-ribosyl)-5-[(5-phospho-beta-D-ribosylamino)methylideneamino]imidazole-4-carboxamide [RHEA:20049]
  1-(5-phospho-beta-D-ribosyl)-ATP + H2O = 1-(5-phospho-beta-D-ribosyl)-5'-AMP + diphosphate + H(+) [RHEA:22828]
Step 5 of 9: imidazole glycerol-phosphate synthase (EC 4.3.2.10); glutaminase (EC 3.5.1.2). Genes: hisH (AZC_4500, A8HYU3)
  5-[(5-phospho-1-deoxy-D-ribulos-1-ylimino)methylamino]-1-(5-phospho-beta-D-ribosyl)imidazole-4-carboxamide + L-glutamine = D-erythro-1-(imidazol-4-yl)glycerol 3-phosphate + 5-amino-1-(5-phospho-beta-D-ribosyl)imidazole-4-carboxamide + L-glutamate + H(+) [RHEA:24793]
  L-glutamine + H2O = L-glutamate + NH4(+) [RHEA:15889]
Step 8 of 9: histidinol-phosphatase (EC 3.1.3.15). Genes: AZC_4268 (A8HV53)
  L-histidinol phosphate + H2O = L-histidinol + phosphate [RHEA:14465]
Step 9 of 9: histidinol dehydrogenase (EC 1.1.1.23). Genes: hisD (AZC_3149, A8IC19)
  L-histidinol + 2 NAD(+) + H2O = L-histidine + 2 NADH + 3 H(+) [RHEA:20641]

Pathway: L-histidine biosynthesis (amino-acid biosynthesis) in Azorhizobium caulinodans ORS 571.
